A KEGG organism pathway
Organism: Puccinia graminis (Eukaryotes > Fungi > Basidiomycetes > Pucciniomycetes)
The steps and any description are KEGG's general ones. This genome's genes are matched to them by orthology.

Reaction sequence 1
Step 1: Acetyl-[acyl-carrier protein] + Malonyl-[acyl-carrier protein] => Acetoacetyl-[acp]. Acetyl-[acyl-carrier protein] + Malonyl-[acyl-carrier protein] <=> Acetoacetyl-[acp] + CO2 + Acyl-carrier protein (R04355, EC 2.3.1.86). Catalysed by fatty acid synthase subunit alpha, fungi type: PGTG_06788, PGTG_21688.
Step 2: Acetoacetyl-[acp] <=> (3R)-3-Hydroxybutanoyl-[acyl-carrier protein]. (3R)-3-Hydroxybutanoyl-[acyl-carrier protein] + NADP+ <=> Acetoacetyl-[acp] + NADPH + H+ (R04533, EC 1.1.1.100, 2.3.1.86). Catalysed by 3-oxoacyl-[acyl-carrier protein] reductase: PGTG_02645; fatty acid synthase subunit alpha, fungi type: PGTG_06788, PGTG_21688.
Step 3: (3R)-3-Hydroxybutanoyl-[acyl-carrier protein] <=> But-2-enoyl-[acyl-carrier protein]. (3R)-3-Hydroxybutanoyl-[acyl-carrier protein] <=> But-2-enoyl-[acyl-carrier protein] + H2O (R04428, EC 2.3.1.86). Catalysed by fatty acid synthase subunit beta, fungi type: PGTG_06184.
Step 4: But-2-enoyl-[acyl-carrier protein] <=> Butyryl-[acp]. Butyryl-[acp] + NADP+ <=> But-2-enoyl-[acyl-carrier protein] + NADPH + H+ (R04430, EC 2.3.1.86, 1.3.1.-). Catalysed by fatty acid synthase subunit beta, fungi type: PGTG_06184; mitochondrial enoyl-[acyl-carrier protein] reductase / trans-2-enoyl-CoA reductase: PGTG_02130.
Step 5: Butyryl-[acp] + Malonyl-[acyl-carrier protein] => 3-Oxohexanoyl-[acp]. Butyryl-[acp] + Malonyl-[acyl-carrier protein] <=> 3-Oxohexanoyl-[acp] + CO2 + Acyl-carrier protein (R04952, EC 2.3.1.86). Catalysed by fatty acid synthase subunit alpha, fungi type: PGTG_06788, PGTG_21688.
Step 6: 3-Oxohexanoyl-[acp] <=> (3R)-3-Hydroxyhexanoyl-[acyl-carrier protein]. (3R)-3-Hydroxyhexanoyl-[acyl-carrier protein] + NADP+ <=> 3-Oxohexanoyl-[acp] + NADPH + H+ (R04953, EC 1.1.1.100, 2.3.1.86). Catalysed by 3-oxoacyl-[acyl-carrier protein] reductase: PGTG_02645; fatty acid synthase subunit alpha, fungi type: PGTG_06788, PGTG_21688.
Step 7: (3R)-3-Hydroxyhexanoyl-[acyl-carrier protein] <=> trans-Hex-2-enoyl-[acp]. (3R)-3-Hydroxyhexanoyl-[acyl-carrier protein] <=> trans-Hex-2-enoyl-[acp] + H2O (R04954, EC 2.3.1.86). Catalysed by fatty acid synthase subunit beta, fungi type: PGTG_06184.
Step 8: trans-Hex-2-enoyl-[acp] <=> Hexanoyl-[acp]. Hexanoyl-[acp] + NADP+ <=> trans-Hex-2-enoyl-[acp] + NADPH + H+ (R04956, EC 2.3.1.86, 1.3.1.-). Catalysed by fatty acid synthase subunit beta, fungi type: PGTG_06184; mitochondrial enoyl-[acyl-carrier protein] reductase / trans-2-enoyl-CoA reductase: PGTG_02130.
Step 9: Hexanoyl-[acp] + Malonyl-[acyl-carrier protein] => 3-Oxooctanoyl-[acp]. Hexanoyl-[acp] + Malonyl-[acyl-carrier protein] <=> 3-Oxooctanoyl-[acp] + CO2 + Acyl-carrier protein (R04957, EC 2.3.1.86). Catalysed by fatty acid synthase subunit alpha, fungi type: PGTG_06788, PGTG_21688.
Step 10: 3-Oxooctanoyl-[acp] <=> (3R)-3-Hydroxyoctanoyl-[acyl-carrier protein]. (3R)-3-Hydroxyoctanoyl-[acyl-carrier protein] + NADP+ <=> 3-Oxooctanoyl-[acp] + NADPH + H+ (R04536, EC 1.1.1.100, 2.3.1.86). Catalysed by 3-oxoacyl-[acyl-carrier protein] reductase: PGTG_02645; fatty acid synthase subunit alpha, fungi type: PGTG_06788, PGTG_21688.
Step 11: (3R)-3-Hydroxyoctanoyl-[acyl-carrier protein] <=> trans-Oct-2-enoyl-[acp]. (3R)-3-Hydroxyoctanoyl-[acyl-carrier protein] <=> trans-Oct-2-enoyl-[acp] + H2O (R04537, EC 2.3.1.86). Catalysed by fatty acid synthase subunit beta, fungi type: PGTG_06184.
Step 12: trans-Oct-2-enoyl-[acp] <=> Octanoyl-[acp]. Octanoyl-[acp] + NADP+ <=> trans-Oct-2-enoyl-[acp] + NADPH + H+ (R04959, EC 2.3.1.86, 1.3.1.-). Catalysed by fatty acid synthase subunit beta, fungi type: PGTG_06184; mitochondrial enoyl-[acyl-carrier protein] reductase / trans-2-enoyl-CoA reductase: PGTG_02130.
Step 13: Octanoyl-[acp] + Malonyl-[acyl-carrier protein] => 3-Oxodecanoyl-[acp]. Octanoyl-[acp] + Malonyl-[acyl-carrier protein] <=> 3-Oxodecanoyl-[acp] + CO2 + Acyl-carrier protein (R04960, EC 2.3.1.86). Catalysed by fatty acid synthase subunit alpha, fungi type: PGTG_06788, PGTG_21688.
Step 14: 3-Oxodecanoyl-[acp] <=> (3R)-3-Hydroxydecanoyl-[acyl-carrier protein]. (3R)-3-Hydroxydecanoyl-[acyl-carrier protein] + NADP+ <=> 3-Oxodecanoyl-[acp] + NADPH (R04534, EC 1.1.1.100, 2.3.1.86). Catalysed by 3-oxoacyl-[acyl-carrier protein] reductase: PGTG_02645; fatty acid synthase subunit alpha, fungi type: PGTG_06788, PGTG_21688.
Step 15: (3R)-3-Hydroxydecanoyl-[acyl-carrier protein] <=> trans-Dec-2-enoyl-[acp]. (3R)-3-Hydroxydecanoyl-[acyl-carrier protein] <=> trans-Dec-2-enoyl-[acp] + H2O (R04535, EC 2.3.1.86). Catalysed by fatty acid synthase subunit beta, fungi type: PGTG_06184.
Step 16: trans-Dec-2-enoyl-[acp] <=> Decanoyl-[acp]. Decanoyl-[acp] + NADP+ <=> trans-Dec-2-enoyl-[acp] + NADPH + H+ (R04962, EC 2.3.1.86, 1.3.1.-). Catalysed by fatty acid synthase subunit beta, fungi type: PGTG_06184; mitochondrial enoyl-[acyl-carrier protein] reductase / trans-2-enoyl-CoA reductase: PGTG_02130.
Step 17: Decanoyl-[acp] + Malonyl-[acyl-carrier protein] => 3-Oxododecanoyl-[acp]. Decanoyl-[acp] + Malonyl-[acyl-carrier protein] <=> 3-Oxododecanoyl-[acp] + CO2 + Acyl-carrier protein (R04963, EC 2.3.1.86). Catalysed by fatty acid synthase subunit alpha, fungi type: PGTG_06788, PGTG_21688.
Step 18: 3-Oxododecanoyl-[acp] <=> (3R)-3-Hydroxydodecanoyl-[acyl-carrier protein]. (3R)-3-Hydroxydodecanoyl-[acyl-carrier protein] + NADP+ <=> 3-Oxododecanoyl-[acp] + NADPH + H+ (R04964, EC 1.1.1.100, 2.3.1.86). Catalysed by 3-oxoacyl-[acyl-carrier protein] reductase: PGTG_02645; fatty acid synthase subunit alpha, fungi type: PGTG_06788, PGTG_21688.
Step 19: (3R)-3-Hydroxydodecanoyl-[acyl-carrier protein] <=> trans-Dodec-2-enoyl-[acp]. (3R)-3-Hydroxydodecanoyl-[acyl-carrier protein] <=> trans-Dodec-2-enoyl-[acp] + H2O (R04965, EC 2.3.1.86). Catalysed by fatty acid synthase subunit beta, fungi type: PGTG_06184.
Step 20: trans-Dodec-2-enoyl-[acp] <=> Dodecanoyl-[acyl-carrier protein]. Dodecanoyl-[acyl-carrier protein] + NADP+ <=> trans-Dodec-2-enoyl-[acp] + NADPH + H+ (R04725, EC 2.3.1.86, 1.3.1.-). Catalysed by fatty acid synthase subunit beta, fungi type: PGTG_06184; mitochondrial enoyl-[acyl-carrier protein] reductase / trans-2-enoyl-CoA reductase: PGTG_02130.
Step 21: Dodecanoyl-[acyl-carrier protein] + Malonyl-[acyl-carrier protein] => 3-Oxotetradecanoyl-[acp]. Dodecanoyl-[acyl-carrier protein] + Malonyl-[acyl-carrier protein] <=> 3-Oxotetradecanoyl-[acp] + CO2 + Acyl-carrier protein (R04726, EC 2.3.1.86). Catalysed by fatty acid synthase subunit alpha, fungi type: PGTG_06788, PGTG_21688.
Step 22: 3-Oxotetradecanoyl-[acp] <=> (3R)-3-Hydroxytetradecanoyl-[acyl-carrier protein]. (3R)-3-Hydroxytetradecanoyl-[acyl-carrier protein] + NADP+ <=> 3-Oxotetradecanoyl-[acp] + NADPH + H+ (R04566, EC 1.1.1.100, 2.3.1.86). Catalysed by 3-oxoacyl-[acyl-carrier protein] reductase: PGTG_02645; fatty acid synthase subunit alpha, fungi type: PGTG_06788, PGTG_21688.
Step 23: (3R)-3-Hydroxytetradecanoyl-[acyl-carrier protein] <=> trans-Tetradec-2-enoyl-[acp]. (3R)-3-Hydroxytetradecanoyl-[acyl-carrier protein] <=> trans-Tetradec-2-enoyl-[acp] + H2O (R04568, EC 2.3.1.86). Catalysed by fatty acid synthase subunit beta, fungi type: PGTG_06184.
Step 24: trans-Tetradec-2-enoyl-[acp] <=> Tetradecanoyl-[acp]. Tetradecanoyl-[acp] + NADP+ <=> trans-Tetradec-2-enoyl-[acp] + NADPH + H+ (R04967, EC 2.3.1.86, 1.3.1.-). Catalysed by fatty acid synthase subunit beta, fungi type: PGTG_06184; mitochondrial enoyl-[acyl-carrier protein] reductase / trans-2-enoyl-CoA reductase: PGTG_02130.
Step 25: Tetradecanoyl-[acp] + Malonyl-[acyl-carrier protein] => 3-Oxohexadecanoyl-[acp]. Tetradecanoyl-[acp] + Malonyl-[acyl-carrier protein] <=> 3-Oxohexadecanoyl-[acp] + CO2 + Acyl-carrier protein (R04968, EC 2.3.1.86). Catalysed by fatty acid synthase subunit alpha, fungi type: PGTG_06788, PGTG_21688.
Step 26: 3-Oxohexadecanoyl-[acp] <=> (3R)-3-Hydroxypalmitoyl-[acyl-carrier protein]. (3R)-3-Hydroxypalmitoyl-[acyl-carrier protein] + NADP+ <=> 3-Oxohexadecanoyl-[acp] + NADPH + H+ (R04543, EC 1.1.1.100, 2.3.1.86). Catalysed by 3-oxoacyl-[acyl-carrier protein] reductase: PGTG_02645; fatty acid synthase subunit alpha, fungi type: PGTG_06788, PGTG_21688.
Step 27: (3R)-3-Hydroxypalmitoyl-[acyl-carrier protein] <=> trans-Hexadec-2-enoyl-[acp]. (3R)-3-Hydroxypalmitoyl-[acyl-carrier protein] <=> trans-Hexadec-2-enoyl-[acp] + H2O (R04544, EC 2.3.1.86). Catalysed by fatty acid synthase subunit beta, fungi type: PGTG_06184.
Step 28: trans-Hexadec-2-enoyl-[acp] <=> Hexadecanoyl-[acp]. Hexadecanoyl-[acp] + NADP+ <=> trans-Hexadec-2-enoyl-[acp] + NADPH + H+ (R04970, EC 2.3.1.86, 1.3.1.-). Catalysed by fatty acid synthase subunit beta, fungi type: PGTG_06184; mitochondrial enoyl-[acyl-carrier protein] reductase / trans-2-enoyl-CoA reductase: PGTG_02130.

Reaction sequence 2
Step 1: Acetyl-CoA <=> Malonyl-CoA. ATP + Acetyl-CoA + HCO3- <=> ADP + Orthophosphate + Malonyl-CoA (R00742, EC 6.4.1.2). Catalysed by acetyl-CoA carboxylase / biotin carboxylase 1: PGTG_14334.
Step 2: Malonyl-CoA => Malonyl-[acyl-carrier protein]. Malonyl-CoA + Acyl-carrier protein <=> CoA + Malonyl-[acyl-carrier protein] (R01626, EC 2.3.1.86). Catalysed by fatty acid synthase subunit beta, fungi type: PGTG_06184.
Step 3: From the substrate of step 1: Acetyl-CoA => Acetyl-[acyl-carrier protein]. Acetyl-CoA + Acyl-carrier protein <=> CoA + Acetyl-[acyl-carrier protein] (R01624, EC 2.3.1.86). Catalysed by fatty acid synthase subunit beta, fungi type: PGTG_06184.
Step 4: Acetyl-[acyl-carrier protein] + Malonyl-[acyl-carrier protein] => Acetoacetyl-[acp]. Reaction R04355 (PGTG_06788, PGTG_21688), as in step 1 of reaction sequence 1.

Further reactions
* Hexadecanoic acid => Palmitoyl-CoA. ATP + Hexadecanoic acid + CoA <=> AMP + Palmitoyl-CoA + Diphosphate (R01280, EC 6.2.1.3). Catalysed by long-chain-fatty-acid---CoA ligase: PGTG_13183, PGTG_17404, PGTG_17493, PGTG_17842, PGTG_18556.
* 3-Oxoacyl-[acyl-carrier protein] <=> (3R)-3-Hydroxyacyl-[acyl-carrier protein]. (3R)-3-Hydroxyacyl-[acyl-carrier protein] + NADP+ <=> 3-Oxoacyl-[acyl-carrier protein] + NADPH + H+ (R02767, EC 1.1.1.100). Catalysed by 3-oxoacyl-[acyl-carrier protein] reductase: PGTG_02645.
* trans-2,3-Dehydroacyl-[acyl-carrier protein] <=> Acyl-[acyl-carrier protein]. Acyl-[acyl-carrier protein] + NADP+ <=> trans-2,3-Dehydroacyl-[acyl-carrier protein] + NADPH + H+ (R01404, EC 1.3.1.-). Catalysed by fatty acid synthase subunit beta, fungi type: PGTG_06184; mitochondrial enoyl-[acyl-carrier protein] reductase / trans-2-enoyl-CoA reductase: PGTG_02130.
* 3-Oxostearoyl-[acp] <=> (3R)-3-Hydroxyoctadecanoyl-[acyl-carrier protein]. 3-Oxostearoyl-[acp] + NADPH + H+ <=> (3R)-3-Hydroxyoctadecanoyl-[acyl-carrier protein] + NADP+ (R07763, EC 1.1.1.100). Catalysed by 3-oxoacyl-[acyl-carrier protein] reductase: PGTG_02645.
* Hexadecanoyl-[acp] => Palmitoyl-CoA. Hexadecanoyl-[acp] + CoA <=> Palmitoyl-CoA + Acyl-carrier protein (R10700, EC 2.3.1.86). Catalysed by fatty acid synthase subunit beta, fungi type: PGTG_06184.
* Long-chain fatty acid => Long-chain acyl-CoA. ATP + Long-chain fatty acid + CoA <=> AMP + Diphosphate + Long-chain acyl-CoA (R00390, EC 6.2.1.3). Catalysed by long-chain-fatty-acid---CoA ligase: PGTG_13183, PGTG_17404, PGTG_17493, PGTG_17842, PGTG_18556.
* Malonyl-CoA + Acetyl-CoA => Long-chain acyl-CoA. Acetyl-CoA + n Malonyl-CoA + 2n NADPH + 4n H+ <=> Long-chain acyl-CoA + n CoA + n CO2 + 2n NADP+ + n H2O (R05190, EC 2.3.1.86). Catalysed by fatty acid synthase subunit alpha, fungi type: PGTG_06788, PGTG_21688; fatty acid synthase subunit beta, fungi type: PGTG_06184.

Other genes on the map
* PGTG_13047: NADH dehydrogenase (ubiquinone) 1 alpha/beta subcomplex 1 [K03955]
* PGTG_18772: NADH dehydrogenase (ubiquinone) 1 alpha/beta subcomplex 1 [K03955]

Name of this pathway: Fatty acid biosynthesis - Puccinia graminis
KEGG pathway pgr00061
Class: Metabolism > Lipid metabolism

Modules complete in this genome
* beta-Oxidation, acyl-CoA synthesis (M00086)
* Fatty acid biosynthesis, initiation (M00082)
* Fatty acid biosynthesis, elongation (M00083)
